Organism: Setaria viridis
Source: MapMan bin assignment (PLAZA 5.0)

Genes assigned to this bin (1):
- LOC117836460 (DNA repair protein UVH3)

MapMan bin: DNA damage response > nucleotide excision repair (NER) > DNA repair endonuclease (XPG)
Identifier: 14.6.5
Parent bin: DNA damage response > nucleotide excision repair (NER)
